Organism: Asparagus officinalis
Source: MapMan bin assignment (PLAZA 5.0)

Genes assigned to this bin (3):
- evm.TU.AsparagusV1_08.3613.V1.1
- evm.TU.AsparagusV1_01.3458.V1.1
- evm.TU.AsparagusV1_05.2588.V1.1

MapMan bin: Cell wall organisation > Casparian strip formation > regulatory protein (MYB36)
Identifier: 21.10.1
Parent bin: Cell wall organisation > Casparian strip formation
